EMBL GEMs Geodermatophilus pulveris DSM 46839: genome-scale metabolic model of Geodermatophilus pulveris DSM 46839
Built automatically with CarveMe from the RefSeq genome (Machado et al. 2018, PMID 30192979).

The model has 1392 reactions, 1020 metabolites and 823 genes. Metabolites by compartment: cytosol 753, periplasm 138, extracellular space 129.
The model file names no subsystems; reactions are grouped by the subsystem or pathway that their identifiers have in BiGG, VMH, KEGG or MetaCyc, so a group may be only a fragment of its pathway.

Subsystems (reactions, genes):
- Exchange and demand reactions: 130, 0
- Cofactor and Prosthetic Group Biosynthesis: 121, 101
- Cell Envelope Biosynthesis: 100, 49
- Transport, Inner Membrane: 91, 52
- Nucleotide Salvage Pathway: 88, 55
- Alternate Carbon Metabolism: 79, 79
- Transport: 63, 53
- Glycerophospholipid metabolism: 59, 18
- Transport, Outer Membrane Porin: 50, 1
- Membrane Lipid Metabolism: 50, 27
- Transport, extracellular: 35, 20
- Arginine and proline metabolism: 25, 21
- Purine and Pyrimidine Biosynthesis: 23, 26
- Inorganic Ion Transport and Metabolism: 23, 16
- Glycolysis / Gluconeogenesis: 22, 33
- PHAs Metabolism: 20, 3
- Valine, leucine, and isoleucine metabolism: 20, 21
- Tyrosine, Tryptophan, and Phenylalanine Metabolism: 19, 21
- Oxidative Phosphorylation: 18, 26
- Reactions with no subsystem: 17, 9
- Folate Metabolism: 15, 13
- Methionine Metabolism: 13, 15
- Threonine and Lysine Metabolism: 13, 21
- Pyruvate metabolism: 12, 18
- Histidine metabolism: 11, 16
- Pentose phosphate pathway: 11, 12
- Citric Acid Cycle: 10, 13
- Cysteine Metabolism: 10, 15
- Membrane Metabolism: 10, 1
- Murein Biosynthesis: 10, 5
- Murein Recycling: 9, 6
- Nitrogen metabolism: 9, 5
- Glycine and Serine Metabolism: 9, 17
- Tyrosine metabolism: 8, 6
- Transport, Outer Membrane: 8, 1
- Carbohydrates and related molecules: 8, 5
- 4 hydroxyphenylacetate catabolism: 7, 6
- Aromatic Compounds Degradation, B Ketoadipate pathway: 7, 10
- Fatty Acid Metabolism: 6, 2
- Anaplerotic Reactions: 6, 8
- Lipids: 5, 4
- Alanine and Aspartate Metabolism: 5, 7
- Redox Metabolism: 5, 7
- Methylglyoxal Metabolism: 5, 8
- TCA cycle: 4, 6
- Glycine, serine and threonine metabolism: 4, 2
- Polyprenyl Metabolism: 4, 1
- Amino acids and related molecules: 4, 3
- Valine, leucine and isoleucine degradation: 4, 4
- Lipopolysaccharide Biosynthesis / Recycling: 4, 0
- Aromatic Acid Breakdown: 3, 4
- Fatty Acid Degradation: 3, 6
- Vitamins and Cofactor Biosynthesis: 3, 3
- Propanoate metabolism: 3, 8
- Glycerolipid metabolism: 3, 4
- Starch and sucrose metabolism: 3, 4
- Other Amino Acid Metabolism: 3, 2
- Fatty acid activation: 3, 4
- Central Metabolism: 3, 8
- Galactose metabolism: 3, 1
- Glycine, serine, alanine, and threonine metabolism: 3, 4
- Sulfur metabolism: 3, 2
- Nucleotide Metabolism: 2, 2
- Nucleotides: 2, 3
- Purine synthesis: 2, 1
- Amino Acid Metabolism: 2, 3
- Membrane bioenergetics: 2, 4
- Purine metabolism: 2, 1
- Folate biosynthesis: 2, 0
- Riboflavin metabolism: 2, 2
- Glutamate metabolism: 2, 3
- Glyoxylate and dicarboxylate metabolism: 2, 6
- Glyoxylate Metabolism: 2, 1
- Sugar Metabolism: 2, 2
- NAD Metabolism: 2, 1
- Biomass and maintenance functions: 2, 3
- Gluconeogenesis: 2, 5
- Respiration: 2, 2
- Cofactor Metabolism: 2, 2
- Benzoate degradation: 1, 3
- Aminosugars metabolism: 1, 1
- IMP Biosynthesis: 1, 3
- Ubiquinone Biosynthesis: 1, 1
- Alternate Carbon and Nitrogen source, Amines and Polyamines Metabolism: 1, 1
- Pyrimidine metabolism: 1, 1
- Phenylacetyl-CoA pathway: 1, 3
- Fatty acid synthesis: 1, 0
- Photosynthesis: 1, 0
- Respiratory chain: 1, 2
- One carbon pool by folate: 1, 1
- DGLU transport: 1, 0
- Calvin cycle/Pentose phosphate pathway: 1, 1
- Butanoate metabolism: 1, 1
- Citrate cycle (TCA cycle): 1, 1
- Channel-type facilitator: 1, 4
- Inositol phosphate metabolism: 1, 2
- 1 2 Propanediol Catabolism: 1, 1
- Inositol Metabolism: 1, 1
- Nicotinate and nicotinamide metabolism: 1, 1
- Glutathione metabolism: 1, 2
- Photorespiration/Glyoxylate Degredation: 1, 1
- Phenylalanine metabolism: 1, 5
- CoA Biosynthesis: 1, 1
- Vitamin B6 metabolism: 1, 2
- Fructose and mannose metabolism: 1, 3
- Secondary transporters: 1, 0
- Alanine, aspartate and glutamate metabolism: 1, 1
- SUC transport: 1, 0
- Cofactor and Prosthetic Group Metabolism: 1, 4
- Thiamine metabolism: 1, 1
- Tryptophan metabolism: 1, 3
- Nucleotides and nucleic acids: 1, 1

Biomass reaction Biomass reaction: 0.000215957 10-Formyltetrahydrofolate + 0.497466 L-Alanine + 0.000215957 S-Adenosyl-L-methionine + 0.286451 L-Arginine + 0.233442 L-Asparagine + 0.233442 L-Aspartate + 52.4155 ATP + 0.00504062 Calcium + 0.00504062 Chloride + 0.000557809 Coenzyme A + 9.68419e-05 Co2+ + 0.129292 CTP + 0.000686609 Cu2+ + 0.0886878 L-Cysteine + 0.0253397 DATP + 0.0261638 DCTP + 0.0261638 DGTP + 0.0253397 DTTP + 0.000215957 Flavin adenine dinucleotide oxidized + 0.00650293 Fe2+ + 0.00756142 Fe3+ + 0.254849 L-Glutamine + 0.254849 L-Glutamate + 0.59329 Glycine + 0.208303 GTP + 47.0666 H2O + 0.0917461 L-Histidine + 0.281354 L-Isoleucine + 0.189029 Potassium + 0.436303 L-Leucine + 0.332324 L-Lysine + 0.148832 L-Methionine + 0.00840103 Magnesium + 0.000215957 5,10-Methylenetetrahydrofolate + 0.000669178 Mn2+ + 9.68419e-05 Menaquinol 8 + 0.00177318 Nicotinamide adenine dinucleotide + 0.000432883 Nicotinamide adenine dinucleotide phosphate + 0.179414 L-Phenylalanine + 0.214074 L-Proline + 0.000215957 Pyridoxal 5'-phosphate + 0.000215957 Riboflavin + 0.208977 L-Serine + 0.004201 Sulfate + 0.000215957 5,6,7,8-Tetrahydrofolate + 0.000215957 Thiamine diphosphate + 0.245675 L-Threonine + 0.0550478 L-Tryptophan + 0.133541 L-Tyrosine + 0.0968419 Undecaprenyl-diphospho-N-acetylmuramoyl-(N-acetylglucosamine)-L-ala-D-glu-meso-2,6-diaminopimeloyl-D-ala-D-ala + 0.139553 UTP + 0.409798 L-Valine + 0.000330231 Zinc => 52.2462 ADP + 52.2462 H+ + 52.242 Phosphate + 0.749462 Diphosphate